A KEGG organism pathway
Organism: Lepeophtheirus salmonis (salmon louse) (Eukaryotes > Animals > other Arthropods > Crustaceans)
Derived from the reference map by orthology, which does not show that the pathway is active here.

Reactions
  L-Glutamate => L-Glutamyl-tRNA(Glu). tRNA(Glu) + L-Glutamate + ATP <=> L-Glutamyl-tRNA(Glu) + Diphosphate + AMP (R05578, EC 6.1.1.17). Catalysed by glutamyl-tRNA synthetase: GluRS-m (121127762); bifunctional glutamyl/prolyl-tRNA synthetase: GluProRS (121124831).
  Coproporphyrinogen III => Protoporphyrinogen IX. Coproporphyrinogen III + Oxygen <=> Protoporphyrinogen IX + 2 CO2 + 2 H2O (R03220, EC 1.3.3.3). Catalysed by coproporphyrinogen III oxidase: Coprox (121113589).
  Cob(II)yrinate a,c diamide => Adenosyl cobyrinate a,c diamide. 2 ATP + 2 Cob(II)yrinate a,c diamide + [Reduced NADPH---hemoprotein reductase] <=> 2 Triphosphate + 2 Adenosyl cobyrinate a,c diamide + [Oxidized NADPH---hemoprotein reductase] (R12184, EC 2.5.1.17). Catalysed by cob(I)alamin adenosyltransferase: 121115167.
  Cob(I)yrinate a,c diamide => Adenosyl cobyrinate a,c diamide. Cob(I)yrinate a,c diamide + ATP <=> Adenosyl cobyrinate a,c diamide + Triphosphate (R05220, EC 2.5.1.17). Catalysed by cob(I)alamin adenosyltransferase: 121115167.
  Fe2+ => Fe3+. Oxygen + 4 Fe2+ + 4 H+ <=> 4 Fe3+ + 2 H2O (R00078, EC 1.16.3.1). Catalysed by ferritin heavy chain: 121120148, 121120935, 121120972, 121121800; frataxin: fh (121123921).
  Bilirubin => Bilirubin beta-diglucuronide. 2 UDP-glucuronate + Bilirubin <=> 2 UDP + Bilirubin beta-diglucuronide (R02389, EC 2.4.1.17). Catalysed by glucuronosyltransferase: 121114974, 121116699, 121116701, 121120313, 121123062.
  Bilirubin beta-diglucuronide => D-Urobilinogen. Bilirubin beta-diglucuronide + 2 H2O + 3 Reduced acceptor <=> D-Urobilinogen + 2 D-Glucuronate + 3 Acceptor (R04979, EC 3.2.1.31). Catalysed by beta-glucuronidase: 121118178.
  Heme => Cytochrome c. Cytochrome c <=> Apocytochrome c + Heme (R02480, EC 4.4.1.17). Catalysed by cytochrome c heme-lyase: Cchl (121120831).
  Heme => Heme O. Heme + H2O + trans,trans-Farnesyl diphosphate <=> Heme O + Diphosphate (R07411, EC 2.5.1.141). Catalysed by heme o synthase: Cox10 (121119196).
  Heme O => Heme A. Heme O + H2O + 2 Acceptor <=> Heme A + 2 Reduced acceptor (R07412, EC 1.17.99.9). Catalysed by heme a synthase: 121129011.
  Cob(I)alamin => Cobamide coenzyme. ATP + Cob(I)alamin <=> Triphosphate + Cobamide coenzyme (R01492, EC 2.5.1.17). Catalysed by cob(I)alamin adenosyltransferase: 121115167.
  Cobinamide => Adenosyl cobinamide. ATP + Cobinamide <=> Triphosphate + Adenosyl cobinamide (R07268, EC 2.5.1.17). Catalysed by cob(I)alamin adenosyltransferase: 121115167.

This pathway is Porphyrin metabolism - Lepeophtheirus salmonis (salmon louse).
KEGG pathway lsm00860
Class: Metabolism > Metabolism of cofactors and vitamins
